MapMan bin: Protein homeostasis > ubiquitin-proteasome system > ubiquitin-fold protein conjugation > SUMO conjugation (sumoylation) > SUMO conjugation E2 enzyme (SCE1)
Species: Digitaria exilis
Database: MapMan bin assignment (PLAZA 5.0)
Identifier: 19.2.2.2.3
Parent bin: Protein homeostasis > ubiquitin-proteasome system > ubiquitin-fold protein conjugation > SUMO conjugation (sumoylation)

Genes assigned to this bin (9):
Dexi7A01G0016510, Dexi7A01G0016520, Dexi7A01G0016530, Dexi7B01G0017100, Dexi7B01G0017110, Dexi7B01G0017120, Dexi9A01G0048700, Dexi9B01G0029270, Dexi9B01G0048120
